A KEGG organism pathway
Organism: Microlunatus sp. Gsoil 973 (Prokaryotes > Bacteria > Actinomycetota > Microlunatus)
Genes are placed on KEGG's reference pathway by orthology. The organism may not use every step.

## Reaction sequence 1 (genes listed for only part of it)
Step 1: L-Glutamate => L-Glutamyl-tRNA(Glu). tRNA(Glu) + L-Glutamate + ATP <=> L-Glutamyl-tRNA(Glu) + Diphosphate + AMP (R05578, EC 6.1.1.17). Catalysed by glutamyl-tRNA synthetase: GJV80_10305.
Step 2: L-Glutamyl-tRNA(Glu) => (S)-4-Amino-5-oxopentanoate. L-Glutamyl-tRNA(Glu) + NADPH + H+ <=> (S)-4-Amino-5-oxopentanoate + tRNA(Glu) + NADP+ (R04109, EC 1.2.1.70). Catalysed by glutamyl-tRNA reductase: GJV80_14420.
Step 3: (S)-4-Amino-5-oxopentanoate => 5-Aminolevulinate. 5-Aminolevulinate <=> (S)-4-Amino-5-oxopentanoate (R02272, EC 5.4.3.8). Catalysed by glutamate-1-semialdehyde 2,1-aminomutase: hemL (GJV80_14375).
Step 4: 5-Aminolevulinate => Porphobilinogen. Reaction R00036. No gene is listed for this step.
Step 5: Porphobilinogen => Hydroxymethylbilane. 4 Porphobilinogen + H2O <=> Hydroxymethylbilane + 4 Ammonia (R00084, EC 2.5.1.61). Catalysed by hydroxymethylbilane synthase: hemC (GJV80_14415).
Step 6: Hydroxymethylbilane => Uroporphyrinogen III. Hydroxymethylbilane <=> Uroporphyrinogen III + H2O (R03165, EC 4.2.1.75). Catalysed by uroporphyrinogen-III synthase: GJV80_19775; uroporphyrinogen III methyltransferase / synthase: GJV80_14410.
Step 7: Uroporphyrinogen III => Coproporphyrinogen III. Uroporphyrinogen III <=> Coproporphyrinogen III + 4 CO2 (R03197, EC 4.1.1.37). Catalysed by uroporphyrinogen decarboxylase: hemE (GJV80_08840).
Step 8: Coproporphyrinogen III => Protoporphyrinogen IX. Reaction R03220 or R06895. No gene is listed for this step.
Step 9: Protoporphyrinogen IX => Protoporphyrin. Protoporphyrinogen IX + 3 Oxygen <=> Protoporphyrin + 3 Hydrogen peroxide (R03222, EC 1.3.3.4). Catalysed by protoporphyrinogen/coproporphyrinogen III oxidase: hemG (GJV80_08835).
Step 10: Protoporphyrin => Heme. Protoporphyrin + Fe2+ <=> Heme + 2 H+ (R00310, EC 4.98.1.1). Catalysed by protoporphyrin/coproporphyrin ferrochelatase: GJV80_09050.

## Reaction sequence 2 (genes listed for only part of it)
Step 1: L-Glutamyl-tRNA(Glu) => (S)-4-Amino-5-oxopentanoate. Reaction R04109 (GJV80_14420), as in step 2 of reaction sequence 1.
Step 2: (S)-4-Amino-5-oxopentanoate => 5-Aminolevulinate. Reaction R02272 (hemL), as in step 3 of reaction sequence 1.
Step 3: 5-Aminolevulinate => Porphobilinogen. Reaction R00036. No gene is listed for this step.
Step 4: Porphobilinogen => Hydroxymethylbilane. Reaction R00084 (hemC), as in step 5 of reaction sequence 1.
Step 5: Hydroxymethylbilane => Uroporphyrinogen III. Reaction R03165 (GJV80_19775, GJV80_14410), as in step 6 of reaction sequence 1.
Step 6: Uroporphyrinogen III => Coproporphyrinogen III. Reaction R03197 (hemE), as in step 7 of reaction sequence 1.
Step 7: Coproporphyrinogen III => Coproporphyrin III. Coproporphyrinogen III + 3 Oxygen <=> Coproporphyrin III + 3 Hydrogen peroxide (R04178, EC 1.3.3.15). Catalysed by protoporphyrinogen/coproporphyrinogen III oxidase: hemG.
Step 8: Coproporphyrin III => Fe-coproporphyrin III. Fe-coproporphyrin III + 2 H+ <=> Coproporphyrin III + Fe2+ (R11329, EC 4.99.1.9). Catalysed by protoporphyrin/coproporphyrin ferrochelatase: GJV80_09050.
Step 9: Fe-coproporphyrin III => Heme. Fe-coproporphyrin III + 2 Hydrogen peroxide <=> Heme + 2 CO2 + 4 H2O (R11522, EC 1.3.98.5). Catalysed by hydrogen peroxide-dependent heme synthase: GJV80_08825.

## Reaction sequence 3 (genes listed for only part of it)
Step 1: Cob(II)yrinate a,c diamide => Adenosyl cobyrinate a,c diamide. 2 ATP + 2 Cob(II)yrinate a,c diamide + [Reduced NADPH---hemoprotein reductase] <=> 2 Triphosphate + 2 Adenosyl cobyrinate a,c diamide + [Oxidized NADPH---hemoprotein reductase] (R12184, EC 2.5.1.17). Catalysed by cob(I)alamin adenosyltransferase: GJV80_05455.
Step 2: Adenosyl cobyrinate a,c diamide => Adenosyl cobyrinate hexaamide. Reaction R05225. No gene is listed for this step.
Step 3: Adenosyl cobyrinate hexaamide => Adenosyl cobinamide. Reaction R07302. No gene is listed for this step.
Step 4: Adenosyl cobinamide => Adenosyl cobinamide phosphate. Adenosyl cobinamide + ATP <=> Adenosyl cobinamide phosphate + ADP (R05221, EC 2.7.1.156). Catalysed by adenosylcobinamide kinase / adenosylcobinamide-phosphate guanylyltransferase: GJV80_09955. Alternatively: Adenosyl cobinamide + GTP <=> Adenosyl cobinamide phosphate + GDP (R06558, EC 2.7.1.156). Catalysed by adenosylcobinamide kinase / adenosylcobinamide-phosphate guanylyltransferase: GJV80_09955.
Step 5: Adenosyl cobinamide phosphate => Adenosine-GDP-cobinamide. Adenosyl cobinamide phosphate + GTP <=> Adenosine-GDP-cobinamide + Diphosphate (R05222, EC 2.7.7.62). Catalysed by adenosylcobinamide kinase / adenosylcobinamide-phosphate guanylyltransferase: GJV80_09955.
Step 6: New starting compound: Dimethylbenzimidazole => N1-(5-Phospho-alpha-D-ribosyl)-5,6-dimethylbenzimidazole. Nicotinate D-ribonucleotide + Dimethylbenzimidazole <=> Nicotinate + N1-(5-Phospho-alpha-D-ribosyl)-5,6-dimethylbenzimidazole + H+ (R04148, EC 2.4.2.21). Catalysed by nicotinate-nucleotide--dimethylbenzimidazole phosphoribosyltransferase: cobT (GJV80_09965).
Step 7: N1-(5-Phospho-alpha-D-ribosyl)-5,6-dimethylbenzimidazole => alpha-Ribazole. Reaction R04594. No gene is listed for this step.
Step 8: Adenosine-GDP-cobinamide + alpha-Ribazole => Cobamide coenzyme. Cobamide coenzyme + GMP <=> Adenosine-GDP-cobinamide + alpha-Ribazole (R05223, EC 2.7.8.26). Catalysed by adenosylcobinamide-GDP ribazoletransferase: GJV80_09960.

## Reaction sequence 4 (genes listed for only part of it)
Step 1: L-Glutamyl-tRNA(Glu) => (S)-4-Amino-5-oxopentanoate. Reaction R04109 (GJV80_14420), as in step 2 of reaction sequence 1.
Step 2: (S)-4-Amino-5-oxopentanoate => 5-Aminolevulinate. Reaction R02272 (hemL), as in step 3 of reaction sequence 1.
Step 3: 5-Aminolevulinate => Porphobilinogen. Reaction R00036. No gene is listed for this step.
Step 4: Porphobilinogen => Hydroxymethylbilane. Reaction R00084 (hemC), as in step 5 of reaction sequence 1.
Step 5: Hydroxymethylbilane => Uroporphyrinogen III. Reaction R03165 (GJV80_19775, GJV80_14410), as in step 6 of reaction sequence 1.
Step 6: Uroporphyrinogen III => Precorrin 2. 2 S-Adenosyl-L-methionine + Uroporphyrinogen III <=> 2 S-Adenosyl-L-homocysteine + Precorrin 2 (R03194, EC 2.1.1.107). Catalysed by uroporphyrin-III C-methyltransferase: cobA (GJV80_19590); uroporphyrinogen III methyltransferase / synthase: GJV80_14410.
Step 7: Precorrin 2 => Sirohydrochlorin. Precorrin 2 + NAD+ <=> Sirohydrochlorin + NADH + H+ (R03947, EC 1.3.1.76). Catalysed by precorrin-2 dehydrogenase: GJV80_03425.
Step 8: Sirohydrochlorin => Siroheme. Reaction R02864. No gene is listed for this step.

## Further reactions
Cob(I)yrinate a,c diamide => Adenosyl cobyrinate a,c diamide. Cob(I)yrinate a,c diamide + ATP <=> Adenosyl cobyrinate a,c diamide + Triphosphate (R05220, EC 2.5.1.17). Catalysed by cob(I)alamin adenosyltransferase: GJV80_05455.
Uroporphyrinogen I => Coproporphyrinogen I. Uroporphyrinogen I <=> Coproporphyrinogen I + 4 CO2 (R04972, EC 4.1.1.37). Catalysed by uroporphyrinogen decarboxylase: hemE.
Protoporphyrin => Magnesium protoporphyrin. ATP + Protoporphyrin + Magnesium cation + H2O <=> ADP + Orthophosphate + Magnesium protoporphyrin + 2 H+ (R03877, EC 6.6.1.1). Catalysed by magnesium chelatase subunit I: GJV80_09135.
Heme => Heme O. Heme + H2O + trans,trans-Farnesyl diphosphate <=> Heme O + Diphosphate (R07411, EC 2.5.1.141). Catalysed by heme o synthase: GJV80_03245.
Heme O => Heme A. Heme O + H2O + 2 Acceptor <=> Heme A + 2 Reduced acceptor (R07412, EC 1.17.99.9). Catalysed by heme a synthase: GJV80_03250.
Cob(I)alamin => Cobamide coenzyme. ATP + Cob(I)alamin <=> Triphosphate + Cobamide coenzyme (R01492, EC 2.5.1.17). Catalysed by cob(I)alamin adenosyltransferase: GJV80_05455.
Cobinamide => Adenosyl cobinamide. ATP + Cobinamide <=> Triphosphate + Adenosyl cobinamide (R07268, EC 2.5.1.17). Catalysed by cob(I)alamin adenosyltransferase: GJV80_05455.

The pathway described above: Porphyrin metabolism - Microlunatus sp. Gsoil 973
KEGG pathway micg00860
Class: Metabolism > Metabolism of cofactors and vitamins

Porphyrins are a group of chemical compounds with the backbone ring structure consisting of four linked pyrrole units. Metal complexes of porphyrins, as well as those of corrinoids with the one-carbon shorter ring structure, play important biological roles. They include iron-containing heme, magnesium-containing chlorophyll, nickel-containing coenzyme F430 and cobalt-containing cobamide (such as vitamin B12 coenzyme) as shown in this map.
